Glyoxylate cycle in Cereibacter sphaeroides 2.4.1

Class: Carbohydrate metabolism. Proteins placed by automatic annotation (unreviewed entries).

Sub-pathway: (S)-malate from isocitrate
Step 2 of 2: malate synthase (EC 2.3.3.9). Genes: glcB (RSP_1980, Q3J504)
  glyoxylate + acetyl-CoA + H2O = (S)-malate + CoA + H(+) [RHEA:18181]
